Pathway: Taurine and hypotaurine metabolism - Equus caballus (horse)
KEGG pathway ecb00430
Organism: Equus caballus (horse) (Eukaryotes > Animals > Mammals > Perissodactyla)
The steps and any description are KEGG's general ones. This genome's genes are matched to them by orthology.
Class: Metabolism > Metabolism of other amino acids

Reactions:
L-Cysteine => 3-Sulfino-L-alanine. L-Cysteine + Oxygen <=> 3-Sulfino-L-alanine (R00893, EC 1.13.11.20). Catalysed by cysteine dioxygenase: CDO1 (100629132).
L-Cysteate => Taurine. L-Cysteate <=> Taurine + CO2 (R01682, EC 4.1.1.15, 4.1.1.29). Catalysed by glutamate decarboxylase: GAD1 (100052860), GAD2 (100055419), 100055638, GAD2 (111772328); sulfinoalanine decarboxylase / aspartate 1-decarboxylase: GADL1 (100057562), CSAD (100061989).
Taurine => 5-L-Glutamyl-taurine. (5-L-Glutamyl)-peptide + Taurine <=> Peptide + 5-L-Glutamyl-taurine (R01687, EC 2.3.2.2). Catalysed by gamma-glutamyltranspeptidase / glutathione hydrolase: GGT7 (100054524), GGT6 (100060762); gamma-glutamyltranspeptidase / glutathione hydrolase / leukotriene-C4 hydrolase: GGT1 (100050188), GGT5 (100050259).
Taurine => Taurocholate. Choloyl-CoA + Taurine <=> CoA + Taurocholate (R03720, EC 2.3.1.65). Catalysed by bile acid-CoA:amino acid N-acyltransferase: BAAT (100054567), ACNAT (100063137).
3-Sulfino-L-alanine => Hypotaurine. 3-Sulfino-L-alanine <=> Hypotaurine + CO2 (R02466, EC 4.1.1.15, 4.1.1.29). Catalysed by glutamate decarboxylase: GAD1, GAD2, 100055638; sulfinoalanine decarboxylase / aspartate 1-decarboxylase: GADL1, CSAD.
Hypotaurine => Taurine. Hypotaurine + NADPH + H+ + Oxygen <=> Taurine + NADP+ + H2O (R12959, EC 1.8.1.-). Catalysed by dimethylaniline monooxygenase (N-oxide forming) / hypotaurine monooxygenase: FMO3 (100052022), FMO4 (100052080), FMO2 (100059647), FMO1 (100059719), 100060824, FMO5 (100065455).
Cysteamine => Hypotaurine. Cysteamine + Oxygen <=> Hypotaurine (R02467, EC 1.13.11.19). Catalysed by cysteamine dioxygenase: ADO (100147027).
